UDP-N-acetyl-alpha-D-glucosamine biosynthesis in Nyctiprogne leucopyga

Class: Nucleotide-sugar biosynthesis. Proteins placed by automatic annotation (unreviewed entries).

Sub-pathway: N-acetyl-alpha-D-glucosamine 1-phosphate from alpha-D-glucosamine 6-phosphate (route I)
Step 2 of 2: phosphoacetylglucosamine mutase (EC 5.4.2.3). Genes: Pgm3 (NYCLEU_R00970, A0A7L4CIE9)
  N-acetyl-alpha-D-glucosamine 1-phosphate = N-acetyl-D-glucosamine 6-phosphate [RHEA:23804]

Sub-pathway: alpha-D-glucosamine 6-phosphate from D-fructose 6-phosphate
Step 1 of 1: glutamine--fructose-6-phosphate transaminase (isomerizing) (EC 2.6.1.16). Genes: Gfpt1 (NYCLEU_R05013, A0A7L4C446), Gfpt2 (NYCLEU_R09062, A0A7L4C749)
  D-fructose 6-phosphate + L-glutamine = D-glucosamine 6-phosphate + L-glutamate [RHEA:13237]
